Isopentenyl diphosphate biosynthesis via mevalonate pathway in Glossina austeni

Class: Isoprenoid biosynthesis. Proteins placed by automatic annotation (unreviewed entries).

Sub-pathway: isopentenyl diphosphate from (R)-mevalonate
Step 1 of 3: mevalonate kinase (EC 2.7.1.36). Genes: GAUT023930 (A0A1A9V2U3)
  (R)-mevalonate + ATP = (R)-5-phosphomevalonate + ADP + H(+) [RHEA:17065]

Not placed at a step:
Other members. Genes: GAUT043938 (A0A1A9VQ25)
